EMBL GEMs Bacillus niacini NBRC 15566: Alternate Carbon Metabolism
Organism: Bacillus niacini NBRC 15566
115 reactions and 143 genes.
The model file names no subsystems; reactions are grouped by the subsystem or pathway that their identifiers have in BiGG, VMH, KEGG or MetaCyc, so a group may be only a fragment of its pathway.

1. 2-dehydro-D-gluconate reductase (NADH) (2DGLCNRx)
   H+ + NADH + 2-Dehydro-D-gluconate → D-Gluconate + NAD+  (cytosol)
   Genes: WP_034674282.1

2. 5-dehydro-D-gluconate reductase (5DGLCNR), EC 1.1.1.69
   5-Dehydro-D-gluconate + H+ + NADPH ⇌ D-Gluconate + NADP+  (cytosol)
   Genes: WP_034673723.1

3. 2-dehydro-D-gluconate reductase (NADPH) (2DGLCNRy), EC 1.1.1.215
   H+ + NADPH + 2-Dehydro-D-gluconate → D-Gluconate + NADP+  (cytosol)
   Genes: WP_034674282.1

4. 2hh24dd hydratase (2HH24DDH1)
   H2O + 2-Hydroxyhepta-2-4-dienedioate → 2,4-Dihydroxyhept-2-enedioate  (cytosol)
   Genes: WP_063252942.1 or WP_082799442.1

5. 2,4-dihydroxyhept-2-ene-1,7-dioic acid aldolase (DHEDAA), EC 4.1.2.52
   2,4-Dihydroxyhept-2-enedioate → Pyruvate + Succinic semialdehyde  (cytosol)

6. 2-dehydro-3-deoxy-6-phosphogalactonate aldolase (DDPGALA), EC 4.1.2.55
   2-Dehydro-3-deoxy-D-galactonate 6-phosphate ⇌ Glyceraldehyde 3-phosphate + Pyruvate  (cytosol)

7. Tagatose-bisphosphate aldolase (TGBPA), EC 4.1.2.40
   D-Tagatose 1,6-biphosphate ⇌ Dihydroxyacetone phosphate + Glyceraldehyde 3-phosphate  (cytosol)
   Genes: WP_063254338.1

8. Alkaline phosphatase (ALKP), EC 3.1.3.2
   Dihydroxyacetone phosphate + H2O → Dihydroxyacetone + Phosphate  (cytosol)
   Genes: WP_063255599.1

9. Rhamnulose-1-phosphate aldolase (RMPA), EC 4.1.2.19
   L-Rhamnulose 1-phosphate ⇌ Dihydroxyacetone phosphate + L-Lactaldehyde  (cytosol)
   Genes: WP_063253576.1

10. Lactaldehyde dehydrogenase (LCADi), EC 1.2.1.22
   H2O + L-Lactaldehyde + NAD+ → 2 H+ + L-Lactate + NADH  (cytosol)
   Genes: WP_063251759.1 or WP_063253676.1 or WP_082799694.1

11. Lacaldehyde reductase (S-propane-1,2-diol forming) (LCARS), EC 1.1.1.77
   H+ + L-Lactaldehyde + NADH ⇌ (S)-Propane-1,2-diol + NAD+  (cytosol)
   Genes: WP_052106346.1 or WP_063253326.1 or WP_063253451.1

12. 3-(3-hydroxy-phenyl)propionate hydroxylase (3HPPPNH), EC 1.14.13.127
   3-(3-hydroxy-phenyl)propionate + H+ + NADH + O2 → 3-(2,3-Dihydroxyphenyl)propanoate + H2O + NAD+  (cytosol)

13. 2,3-dihydroxypheylpropionate 1,2-dioxygenase (HPPPNDO), EC 1.13.11.16
   3-(2,3-Dihydroxyphenyl)propanoate + O2 → H+ + 2-Hydroxy-6-oxonona-2,4-diene-1,9-dioate  (cytosol)
   Genes: WP_063254932.1

14. 2-hydroxy-6-ketonona-2,4-dienedioic acid hydrolase (HKNDDH), EC 3.7.1.14
   H2O + 2-Hydroxy-6-oxonona-2,4-diene-1,9-dioate → H+ + 2-Oxopent-4-enoate + Succinate  (cytosol)
   Genes: WP_063254931.1

15. 2-oxopent-4-enoate hydratase (OP4ENH), EC 4.2.1.80
   H2O + 2-Oxopent-4-enoate → 4-Hydroxy-2-oxopentanoate  (cytosol)
   Genes: WP_034674443.1 or WP_063252717.1 or WP_063254909.1 or WP_082799442.1

16. 4-hydroxy-2-oxopentanoate aldolase (HOPNTAL), EC 4.1.3.39
   4-Hydroxy-2-oxopentanoate → Acetaldehyde + Pyruvate  (cytosol)
   Genes: WP_034675204.1 or WP_063253567.1 or dmpG [WP_063253605_1]

17. Aldehyde dehydrogenase (acetaldehyde, NAD) (ALDD2x), EC 1.2.1.5
   Acetaldehyde + H2O + NAD+ → Acetate + 2 H+ + NADH  (cytosol)
   Genes: WP_063251759.1 or WP_063253410.1 or WP_063253418.1 or WP_063253451.1 or WP_063253676.1 or WP_063254990.1 or (WP_063251759.1 and WP_063253451.1)

18. Aldehyde dehydrogenase (acetaldehyde, NADP) (ALDD2y), EC 1.2.1.5
   Acetaldehyde + H2O + NADP+ → Acetate + 2 H+ + NADPH  (cytosol)
   Genes: WP_063251759.1

19. Propanoyl-CoA: succinate CoA-transferase (PPCSCT), EC 2.8.3.1
   Propanoyl-CoA + Succinate → Propionate (n-C3:0) + Succinyl-CoA  (cytosol)
   Genes: WP_063251896.1

20. Acetate-CoA ligase (ADP-forming) (ACCOAL), EC 6.2.1.13
   ATP + CoA + Propionate (n-C3:0) → ADP + Phosphate + Propanoyl-CoA  (cytosol)
   Genes: WP_034677451.1

21. Pyruvate synthase (POR3b)
   2-Oxobutanoate + CoA + Ferredoxin (oxidized form 4:2) ⇌ CO2 + H+ + Propanoyl-CoA + Ferredoxin (reduced form 4:2)  (cytosol)
   Genes: WP_034675167.1 and WP_034675169.1 and WP_034675171.1 and WP_082799678.1

22. 4-methyl-2-oxopentaoate dehydrogenase (ferredoxin) (VOR1b)
   4-Methyl-2-oxopentanoate + CoA + Ferredoxin (oxidized form 4:2) ⇌ CO2 + H+ + Isovaleryl-CoA + Ferredoxin (reduced form 4:2)  (cytosol)
   Genes: WP_034675167.1 and WP_034675169.1 and WP_034675171.1 and WP_082799678.1

23. 3-methyl-2-oxobutanoate dehydrogenase (ferredoxin) (VOR2b)
   3-Methyl-2-oxobutanoate + CoA + Ferredoxin (oxidized form 4:2) ⇌ CO2 + H+ + Isobutyryl-CoA + Ferredoxin (reduced form 4:2)  (cytosol)
   Genes: WP_034675167.1 and WP_034675169.1 and WP_034675171.1 and WP_082799678.1

24. 3-methyl-2-oxopentanoate dehydrogenase (ferredoxin) (VOR3b)
   (S)-3-Methyl-2-oxopentanoate + CoA + Ferredoxin (oxidized form 4:2) ⇌ CO2 + H+ + 2-Methylbutanoyl-CoA + Ferredoxin (reduced form 4:2)  (cytosol)
   Genes: WP_034675167.1 and WP_034675169.1 and WP_034675171.1 and WP_082799678.1

25. Phosphate acetyltransferase (PTA2), EC 2.3.1.8
   Phosphate + Propanoyl-CoA → CoA + Propanoyl phosphate  (cytosol)
   Genes: WP_063254754.1

26. Propionate kinase (PPAKr), EC 2.7.2.15
   ADP + Propanoyl phosphate ⇌ ATP + Propionate (n-C3:0)  (cytosol)
   Genes: WP_034676928.1

27. Methylmalonyl-CoA mutase (MMM)
   Succinyl-CoA → (S)-Methylmalonyl-CoA  (cytosol)
   Genes: WP_034673158.1

28. Methylmalonyl-CoA decarboxylase (MMCD), EC 4.1.1.9
   H+ + (S)-Methylmalonyl-CoA → CO2 + Propanoyl-CoA  (cytosol)

29. Methylmalonyl-CoA epimerase (MME), EC 5.1.99.1
   (R)-Methylmalonyl-CoA ⇌ (S)-Methylmalonyl-CoA  (cytosol)
   Genes: mce [WP_034673175_1] or WP_052106408.1

30. Methylmalonyl-CoA mutase (MMM2), EC 5.4.99.2
   Succinyl-CoA → (R)-Methylmalonyl-CoA  (cytosol)
   Genes: WP_034673158.1 or WP_063253568.1 or (WP_034673156.1 and WP_034673158.1)

31. Arbutin 6-phosphate glucohydrolase (AB6PGH), EC 3.2.1.86
   Arbutin 6-phosphate + H2O → D-Glucose 6-phosphate + Hydroquinone  (cytosol)
   Genes: WP_034675401.1 or WP_063251783.1 or WP_082799455.1

32. Fructoselysine phosphate deglycase (FRULYSDG)
   Fructoselysine Phosphate + H2O ⇌ D-Glucose 6-phosphate + L-Lysine  (cytosol)
   Genes: WP_063254607.1

33. Phosphoglucomutase (PGMT), EC 5.4.2.5
   D-Glucose 1-phosphate ⇌ D-Glucose 6-phosphate  (cytosol)
   Genes: WP_063255577.1

34. Alpha,alpha-trehalose-phosphate synthase (UDP-forming) (TRE6PS), EC 2.4.1.15
   D-Glucose 6-phosphate + UDPglucose → H+ + Alpha,alpha'-Trehalose 6-phosphate + UDP  (cytosol)

35. Trehalose-6-phosphate hydrolase (TRE6PH), EC 3.2.1.93
   H2O + Alpha,alpha'-Trehalose 6-phosphate → D-Glucose 6-phosphate + D-Glucose  (cytosol)
   Genes: WP_063255218.1

36. Xylose isomerase (XYLI2), EC 5.3.1.5
   D-Glucose ⇌ D-Fructose  (cytosol)
   Genes: WP_034675541.1

37. Hexokinase (D-fructose:ATP) (HEX7), EC 2.7.1.4
   ATP + D-Fructose → ADP + D-Fructose 6-phosphate + H+  (cytosol)
   Genes: WP_034675327.1 or WP_063253647.1 or WP_063254202.1 or WP_063254960.1

38. D-fructose 6-phosphate phosphatase (F6PP)
   D-Fructose 6-phosphate + H2O → D-Fructose + Phosphate  (cytosol)
   Genes: WP_063251898.1

39. Mannose-6-phosphate isomerase (MAN6PI), EC 5.3.1.8
   D-Mannose 6-phosphate ⇌ D-Fructose 6-phosphate  (cytosol)
   Genes: WP_063254061.1 or WP_063254971.1

40. Sorbitol-6-phosphate dehydrogenase (SBTPD), EC 1.1.1.140
   NAD+ + D-Sorbitol 6-phosphate ⇌ D-Fructose 6-phosphate + H+ + NADH  (cytosol)
   Genes: WP_063253543.1

41. Acetyl-CoA:acetoacetyl-CoA transferase (ACACCT), EC 2.8.3.8
   Acetoacetate + Acetyl-CoA → Acetoacetyl-CoA + Acetate  (cytosol)
   Genes: (WP_063253008.1 and WP_063253010.1) or (WP_063253008.1 and WP_063253368.1)

42. N-acetylmuramate 6-phosphate hydrolase (ACM6PH), EC 4.2.1.126
   N-acetylmuramate 6-phosphate + H2O → N-Acetyl-D-glucosamine 6-phosphate + D-Lactate  (cytosol)
   Genes: murQ [WP_063254180_1]

43. N-acetylglucosamine-6-phosphate deacetylase (AGDC), EC 3.5.1.25
   N-Acetyl-D-glucosamine 6-phosphate + H2O → Acetate + D-Glucosamine 6-phosphate  (cytosol)
   Genes: WP_063252134.1 or WP_063254340.1

44. Glucosamine-6-phosphate deaminase (G6PDA), EC 3.5.99.6
   D-Glucosamine 6-phosphate + H2O → D-Fructose 6-phosphate + Ammonium  (cytosol)
   Genes: WP_063252048.1 or WP_063254341.1

45. N-acetylmannosamine 6-phosphate epimerase (AMANAPEr), EC 5.1.3.9
   N-Acetyl-D-mannosamine 6-phosphate ⇌ N-Acetyl-D-glucosamine 6-phosphate  (cytosol)
   Genes: WP_034675829.1

46. N-Acetylneuraminate lyase (ACNML), EC 4.1.3.3
   N-Acetylneuraminate → N-Acetyl-D-mannosamine + Pyruvate  (cytosol)
   Genes: WP_063253497.1

47. N-acetyl-D-mannosamine kinase (AMANK), EC 2.7.1.60
   N-Acetyl-D-mannosamine + ATP → N-Acetyl-D-mannosamine 6-phosphate + ADP + H+  (cytosol)
   Genes: WP_063252049.1

48. Alcohol dehydrogenase (methanol) (ALCD1), EC 1.1.1.244
   Methanol + NAD+ ⇌ Formaldehyde + H+ + NADH  (cytosol)

49. Alcohol dehydrogenase (glycerol) (ALCD19), EC 1.1.1.72
   D-Glyceraldehyde + H+ + NADH ⇌ Glycerol + NAD+  (cytosol)
   Genes: WP_052106346.1

50. Glycerol kinase (GLYK), EC 2.7.1.30
   ATP + Glycerol → ADP + Glycerol 3-phosphate + H+  (cytosol)
   Genes: WP_063254162.1

51. Glycerol-3-phosphatase (G3PT), EC 3.1.3.21
   Glycerol 3-phosphate + H2O → Glycerol + Phosphate  (cytosol)
   Genes: WP_063251898.1

52. Alcohol dehydrogenase (butanol) (ALCD4), EC 1.1.1, 1.1.1.-
   NAD+ + Butanol ⇌ Butanal + H+ + NADH  (cytosol)
   Genes: WP_052106346.1 or WP_082799694.1

53. Aldehyde dehydrogenase (butanal, NAD) (ALDD4)
   Butanal + H2O + NAD+ → Butyrate (n-C4:0) + 2 H+ + NADH  (cytosol)
   Genes: WP_063253676.1

54. Acetyl-CoA:butyrate-CoA transferase (BUTCT), EC 2.8.3.8
   Acetyl-CoA + Butyrate (n-C4:0) → Acetate + Butanoyl-CoA  (cytosol)
   Genes: (WP_063253008.1 and WP_063253010.1) or (WP_063253008.1 and WP_063253368.1) or (WP_063253368.1 and WP_063255560.1)

55. Aldehyde dehydrogenase (propanal, NADP) (ALDD3y)
   H2O + NADP+ + Propanal → 2 H+ + NADPH + Propionate (n-C3:0)  (cytosol)
   Genes: WP_063251759.1

56. Allantoate amidohydrolase (ALLTAMH), EC 3.5.3.9
   Allantoate + 2 H+ + 2 H2O → CO2 + 2 Ammonium + (-)-Ureidoglycolate  (cytosol)
   Genes: WP_034672572.1 or WP_034676778.1

57. Altronate hydrolase (ALTRH), EC 4.2.1.7
   D-Altronate → 2-Dehydro-3-deoxy-D-gluconate + H2O  (cytosol)
   Genes: WP_034673725.1 or WP_063252881.1

58. 2-dehydro-3-deoxygluconokinase (DDGLK), EC 2.7.1.45
   2-Dehydro-3-deoxy-D-gluconate + ATP → 2-Dehydro-3-deoxy-D-gluconate 6-phosphate + ADP + H+  (cytosol)
   Genes: WP_063253145.1

59. L-fucose isomerase (ARABDI), EC 5.3.1.3
   D Arabinose ⇌ D-Ribulose  (cytosol)
   Genes: WP_034672901.1

60. L-arabinose isomerase (ARAI), EC 5.3.1.4
   L-Arabinose ⇌ L-Ribulose  (cytosol)
   Genes: WP_034676768.1

61. L-ribulokinase (L-ribulose) (RBK_L1), EC 2.7.1.16
   ATP + L-Ribulose → ADP + H+ + L-Ribulose 5-phosphate  (cytosol)
   Genes: WP_034676772.1

62. L-ribulose-phosphate 4-epimerase (RBP4E), EC 5.1.3.4
   L-Ribulose 5-phosphate ⇌ D-Xylulose 5-phosphate  (cytosol)
   Genes: WP_034676770.1

63. Arginine deiminase (ARGDr), EC 3.5.3.6
   L-Arginine + H2O → L-Citrulline + Ammonium  (cytosol)
   Genes: WP_063251858.1

64. 6-phospho-beta-glucosidase (BGLA1)
   H2O + 6pgg c → D-Glucose 6-phosphate + D-Glucose  (cytosol)
   Genes: WP_063251783.1 or WP_082799455.1

65. 3,5-cyclic-nucleotide phosphodiesterase (CDGUNPD)
   H2O + Cyclic diguanosine monophosphate → H+ + 5-Phosphoguanylyl(3->5)guanosine  (cytosol)
   Genes: WP_034676177.1 or WP_034677336.1 or WP_052106355.1 or WP_052106363.1 or WP_063251949.1 or WP_063253934.1 or WP_063254516.1 or WP_063254643.1 or WP_082799399.1 or WP_082799517.1 or WP_082799670.1

66. Cytidine hydrolase (CYTDH), EC 3.2.2.8
   Cytidine + H2O → Cytosine + D-Ribose  (cytosol)
   Genes: WP_052106287.1 or WP_063251745.1

67. Ribokinase (RBK), EC 2.7.1.15
   ATP + D-Ribose → ADP + H+ + Alpha-D-Ribose 5-phosphate  (cytosol)
   Genes: WP_063251744.1 or WP_063253585.1

68. Phosphopentomutase (PPM), EC 5.4.2, 5.4.2.2, 5.4.2.7
   Alpha-D-Ribose 1-phosphate ⇌ Alpha-D-Ribose 5-phosphate  (cytosol)
   Genes: WP_034673245.1 or WP_082799693.1

69. Ribose 5-phosphate phosphatase (R5PP)
   H2O + Alpha-D-Ribose 5-phosphate → Phosphate + D-Ribose  (cytosol)
   Genes: WP_063251898.1

70. Deoxyribokinase (DRBK), EC 2.7.1.15
   ATP + Deoxyribose → 2-Deoxy-D-ribose 5-phosphate + ADP + H+  (cytosol)
   Genes: WP_063253585.1

71. Deoxyribose-phosphate aldolase (DRPA), EC 4.1.2.4
   2-Deoxy-D-ribose 5-phosphate → Acetaldehyde + Glyceraldehyde 3-phosphate  (cytosol)
   Genes: deoC [WP_034675200_1] or WP_063251343.1

72. Phosphopentomutase 2 (deoxyribose) (PPM2), EC 5.4.2.7
   2-Deoxy-D-ribose 1-phosphate ⇌ 2-Deoxy-D-ribose 5-phosphate  (cytosol)
   Genes: WP_034673245.1 or WP_082799693.1

73. Beta-fructofuranosidase (FFSD), EC 3.2.1.26
   H2O + Sucrose 6-phosphate → D-Fructose + D-Glucose 6-phosphate  (cytosol)
   Genes: WP_034675324.1 or WP_063253646.1 or WP_063254201.1

74. Fructose-1-phosphate kinase (FRUK), EC 2.7.1.56
   ATP + D-Fructose 1-phosphate → ADP + D-Fructose 1,6-bisphosphate + H+  (cytosol)
   Genes: WP_034674371.1

75. Fructoselysine Kinase (FRULYSK)
   ATP + Fructoselysine → ADP + Fructoselysine Phosphate + H+  (cytosol)
   Genes: WP_063253994.1

76. Galactonate dehydratase (GALCTND), EC 4.2.1.6
   D-Galactonate → 2-Dehydro-3-deoxy-D-galactonate + H2O  (cytosol)
   Genes: WP_063252038.1

77. 2-dehydro-3-deoxygalactonokinase (DDGALK), EC 2.7.1.58
   2-Dehydro-3-deoxy-D-galactonate + ATP → 2-Dehydro-3-deoxy-D-galactonate 6-phosphate + ADP + H+  (cytosol)

78. A-galactosidase (melibiose) (GALS3), EC 3.2.1.22
   H2O + Melibiose → D-Galactose + D-Glucose  (cytosol)
   Genes: WP_063253345.1 or WP_063253594.1 or WP_063254161.1

79. Galactokinase (GALKr), EC 2.7.1.6
   ATP + D-Galactose ⇌ ADP + Alpha-D-Galactose 1-phosphate + H+  (cytosol)
   Genes: WP_034673499.1

80. UDPglucose--hexose-1-phosphate uridylyltransferase (UGLT), EC 2.7.7.12
   Alpha-D-Galactose 1-phosphate + UDPglucose ⇌ D-Glucose 1-phosphate + UDPgalactose  (cytosol)
   Genes: WP_063255080.1

81. UDPglucose 4-epimerase (UDPG4E), EC 5.1.3.2
   UDPglucose ⇌ UDPgalactose  (cytosol)
   Genes: ACN6MT_RS18240 [WP_034673427_1] or WP_034673501.1 or WP_063251805.1 or WP_063251817.1 or WP_063251990.1 or WP_063254076.1 or WP_082799406.1

82. Galactitol-1-phosphate dehydrogenase (GLTPD), EC 1.1.1.251, 1.1.1.
   Galactitol 1-phosphate + NAD+ ⇌ H+ + NADH + D-Tagatose 6-phosphate  (cytosol)
   Genes: WP_063253408.1

83. Phosphofructokinase (PFK_2), EC 2.7.1.56
   ATP + D-Tagatose 6-phosphate → ADP + H+ + D-Tagatose 1,6-biphosphate  (cytosol)
   Genes: pfkA [WP_034676835_1] or WP_063254339.1

84. Glucuronate isomerase (D-glucuronate) (GUI1), EC 5.3.1.12
   D-Glucuronate ⇌ D-Fructuronate  (cytosol)
   Genes: WP_034676403.1 or WP_063255016.1

85. Glucuronate isomerase (D-galacturonate) (GUI2), EC 5.3.1.12
   D-Galacturonate ⇌ D-Tagaturonate  (cytosol)
   Genes: WP_034676403.1 or WP_063255016.1

86. Tagaturonate reductase (TAGURr), EC 1.1.1.58
   D-Altronate + NAD+ ⇌ H+ + NADH + D-Tagaturonate  (cytosol)
   Genes: WP_063252879.1

87. Hydroxypyruvate isomerase (HPYRI), EC 5.3.1.22
   Hydroxypyruvate ⇌ 2-Hydroxy-3-oxopropanoate  (cytosol)
   Genes: ACN6MT_RS23920 [WP_063254398_1]

88. Tartronate semialdehyde reductase (TRSARr), EC 1.1.1.60
   2-Hydroxy-3-oxopropanoate + H+ + NADH ⇌ (R)-Glycerate + NAD+  (cytosol)
   Genes: WP_034674574.1

89. Hydroxypyruvate reductase (NADH) (HPYRRx), EC 1.1.1.81
   H+ + Hydroxypyruvate + NADH → (R)-Glycerate + NAD+  (cytosol)
   Genes: WP_034674282.1 or WP_034674589.1 or WP_063251686.1

90. Hydroxypyruvate reductase (NADPH) (HPYRRy), EC 1.1.1.81
   H+ + Hydroxypyruvate + NADPH → (R)-Glycerate + NADP+  (cytosol)
   Genes: WP_034674282.1 or WP_063251686.1

91. Acetyl-CoA:hexanoate-CoA transferase (HXCT), EC 2.8.3.8
   Acetyl-CoA + Hexanoate (n-C6:0) → Acetate + Hexanoyl-CoA (n-C6:0CoA)  (cytosol)
   Genes: (WP_063253008.1 and WP_063253010.1) or (WP_063253008.1 and WP_063253368.1) or (WP_063253368.1 and WP_063255560.1)

92. Ketoinositol reductase (INOSR)
   Myo-Inositol + NADP+ ⇌ H+ + NADPH + 2-Inosose  (cytosol)
   Genes: WP_034674099.1 or WP_063254241.1

93. B-galactosidase (LACZ), EC 3.2.1.23
   H2O + Lactose → D-Galactose + D-Glucose  (cytosol)
   Genes: WP_034673825.1 or WP_063253575.1 or WP_063254145.1 or WP_063255504.1

94. B-galactosidase (LACZpp), EC 3.2.1.23
   H2O + Lactose → D-Galactose + D-Glucose  (periplasm)
   Genes: WP_063253575.1 or WP_063255044.1

95. Malate decarboxylating oxidoreductase (decarboxylating) (MALDDH), EC 1.1.1.83
   D-Malate + NAD+ → CO2 + NADH + Pyruvate  (cytosol)
   Genes: WP_063253662.1

96. Maltodextrin glucosidase (maltoheptaose) (MLTG5), EC 3.2.1.20
   H2O + Maltoheptaose → D-Glucose + Maltohexaose  (cytosol)
   Genes: WP_063254161.1

97. Maltodextrin glucosidase (maltohexaose) (MLTG4), EC 3.2.1.20
   H2O + Maltohexaose → D-Glucose + Maltopentaose  (cytosol)
   Genes: WP_063254161.1

98. Maltodextrin glucosidase (maltopentaose) (MLTG3), EC 3.2.1.74
   H2O + Maltopentaose → D-Glucose + Maltotetraose  (cytosol)
   Genes: WP_063254161.1

99. Maltodextrin glucosidase (maltotetraose) (MLTG2)
   H2O + Maltotetraose → D-Glucose + Maltotriose  (cytosol)
   Genes: WP_063253167.1 or WP_063254161.1

100. Maltodextrin glucosidase (maltotriose) (MLTG1), EC 3.2.1.20
   H2O + Maltotriose → D-Glucose + Maltose  (cytosol)
   Genes: WP_063253167.1 or WP_063254161.1

101. Phosphoglycolate phosphatase (PGLYCP), EC 3.1.3.18
   2-Phosphoglycolate + H2O → Glycolate + Phosphate  (cytosol)
   Genes: WP_063254606.1 or WP_063254797.1 or WP_063255074.1

102. Glycolate oxidase (GLYCTO2)
   Glycolate + Ubiquinone-8 → Glyoxylate + Ubiquinol-8  (cytosol)
   Genes: WP_063251867.1 and WP_063251868.1 and WP_063251869.1

103. Glycolate oxidase (GLYCTO3)
   Glycolate + Menaquinone 8 → Glyoxylate + Menaquinol 8  (cytosol)
   Genes: WP_063251867.1 and WP_063251868.1 and WP_063251869.1

104. Glycolate oxidase (GLYCTO4)
   2-Demethylmenaquinone 8 + Glycolate → 2-Demethylmenaquinol 8 + Glyoxylate  (cytosol)
   Genes: WP_063251867.1 and WP_063251868.1 and WP_063251869.1

105. Phosphomannomutase (PMANM), EC 5.4.2.8
   D-Mannose 1-phosphate ⇌ D-Mannose 6-phosphate  (cytosol)
   Genes: WP_034675186.1

106. L-rhamnose isomerase (RMI), EC 5.3.1.14
   L-Rhamnose ⇌ L-Rhamnulose  (cytosol)
   Genes: WP_063253530.1

107. Rhamnulokinase (RMK), EC 2.7.1.5
   ATP + L-Rhamnulose → ADP + H+ + L-Rhamnulose 1-phosphate  (cytosol)
   Genes: WP_063253531.1

108. Sucrose hydrolyzing enzyme (SUCR), EC 3.2.1.48
   H2O + Sucrose → D-Fructose + D-Glucose  (cytosol)
   Genes: WP_034675324.1 or WP_063254201.1

109. Uridine hydrolase (URIH), EC 3.2.2.3
   H2O + Uridine → D-Ribose + Uracil  (cytosol)
   Genes: WP_052106287.1 or WP_063251745.1

110. Xylose isomerase (XYLI1), EC 5.3.1.5
   D-Xylose ⇌ D-Xylulose  (cytosol)
   Genes: WP_034675541.1

111. Xylulokinase (XYLK), EC 2.7.1.17
   ATP + D-Xylulose → ADP + H+ + D-Xylulose 5-phosphate  (cytosol)
   Genes: WP_034675539.1

112. L-xylulokinase (XYLK2), EC 2.7.1.53
   ATP + L-Xylulose → ADP + H+ + L-Xylulose 5-phosphate  (cytosol)

113. L-xylulose 5-phosphate 3-epimerase (X5PL3E), EC 5.1.3.22
   L-Xylulose 5-phosphate → L-Ribulose 5-phosphate  (cytosol)
   Genes: WP_034676770.1

114. Formyl-CoA Transferase (FORCT), EC 2.8.3.16
   Formyl-CoA + Oxalate ⇌ Formate + Oxalyl-CoA  (cytosol)
   Genes: WP_063252637.1 or WP_063255481.1

115. Oxalyl-CoA decarboxylase (OXCDC), EC 4.1.1.8
   H+ + Oxalyl-CoA → CO2 + Formyl-CoA  (cytosol)

Genes: WP_034674282.1, WP_063252942.1, WP_082799442.1, WP_034673723.1, WP_034675401.1, WP_063251783.1, WP_082799455.1, WP_063253008.1, WP_063253010.1, WP_063253368.1, WP_034677451.1, murQ, WP_063253497.1, WP_063252134.1, WP_063254340.1, WP_052106346.1, WP_082799694.1, WP_063251759.1, WP_063253410.1, WP_063253418.1, WP_063253451.1, WP_063253676.1, WP_063254990.1, WP_063255599.1, WP_034672572.1, WP_034676778.1, WP_034673725.1, WP_063252881.1, WP_034675829.1, WP_063252049.1, WP_034672901.1, WP_034676768.1, WP_063251858.1, WP_063255560.1, WP_034676177.1, WP_034677336.1, WP_052106355.1, WP_052106363.1, WP_063251949.1, WP_063253934.1, WP_063254516.1, WP_063254643.1, WP_082799399.1, WP_082799517.1, WP_082799670.1, WP_052106287.1, WP_063251745.1, WP_063253145.1, WP_063253585.1, deoC, WP_063251343.1, WP_063251898.1, WP_034675324.1, WP_063253646.1, WP_063254201.1, WP_063252637.1, WP_063255481.1, WP_034674371.1, WP_063254607.1, WP_063253994.1, WP_063252048.1, WP_063254341.1, WP_063252038.1, WP_034673499.1, WP_063253345.1, WP_063253594.1, WP_063254161.1, WP_063253408.1, WP_063251867.1, WP_063251868.1, WP_063251869.1, WP_063254162.1, WP_034676403.1, WP_063255016.1, WP_034675327.1, WP_063253647.1, WP_063254202.1, WP_063254960.1, WP_063254931.1, WP_034675204.1, WP_063253567.1, dmpG, WP_063254932.1, ACN6MT_RS23920, WP_034674589.1, WP_063251686.1, WP_034674099.1, WP_063254241.1, WP_034673825.1, WP_063253575.1, WP_063254145.1, WP_063255504.1, WP_063255044.1, WP_063253326.1, WP_063253662.1, WP_063254061.1, WP_063254971.1, WP_063253167.1, mce, WP_052106408.1, WP_034673158.1, WP_063253568.1, WP_034673156.1, WP_034674443.1, WP_063252717.1, WP_063254909.1, pfkA, WP_063254339.1, WP_063254606.1, WP_063254797.1, WP_063255074.1, WP_063255577.1, WP_034675186.1, WP_034675167.1, WP_034675169.1, WP_034675171.1, WP_082799678.1, WP_034676928.1, WP_063251896.1, WP_034673245.1, WP_082799693.1, WP_063254754.1, WP_063251744.1, WP_034676772.1, WP_034676770.1, WP_063253530.1, WP_063253531.1, WP_063253576.1, WP_063253543.1, WP_063252879.1, WP_063254338.1, WP_063255218.1, WP_034674574.1, ACN6MT_RS18240, WP_034673501.1, WP_063251805.1, WP_063251817.1, WP_063251990.1, WP_063254076.1, WP_082799406.1, WP_063255080.1, WP_034675541.1, WP_034675539.1